EMBL GEMs Streptomyces yeochonensis CN732: Threonine and Lysine Metabolism
Organism: Streptomyces yeochonensis CN732
13 reactions and 18 genes.
The model file names no subsystems; reactions are grouped by the subsystem or pathway that their identifiers have in BiGG, VMH, KEGG or MetaCyc, so a group may be only a fragment of its pathway.

1. Aspartate kinase, EC 2.7.2.4
   L-Aspartate + ATP <=> 4-Phospho-L-aspartate + ADP  (cytosol)
   Genes: WP_037911126.1

2. Aspartate-semialdehyde dehydrogenase, EC 1.2.1.11
   L-Aspartate 4-semialdehyde + NADP+ + Phosphate <=> 4-Phospho-L-aspartate + H+ + NADPH  (cytosol)
   Genes: WP_037911945.1

3. L-allo-threonine dehydrogenase, EC 1.1.1.381
   L-Allo-threonine + NADP+ <=> L-2-Amino-3-oxobutanoate + H+ + NADPH  (cytosol)
   Genes: WP_037912151.1

4. Homoserine dehydrogenase (NADPH), EC 1.1.1.3
   L-Homoserine + NADP+ <=> L-Aspartate 4-semialdehyde + H+ + NADPH  (cytosol)
   Genes: WP_037913393.1

5. Dihydrodipicolinate synthase
   L-Aspartate 4-semialdehyde + Pyruvate => 2,3-Dihydrodipicolinate + H+ + 2 H2O  (cytosol)
   Genes: WP_037911004.1 or WP_037913828.1 or WP_078901455.1

6. Dihydrodipicolinate reductase (NADPH), EC 1.3.1.26
   2,3-Dihydrodipicolinate + H+ + NADPH => NADP+ + 2,3,4,5-Tetrahydrodipicolinate  (cytosol)
   Genes: WP_051951659.1

7. Tetrahydrodipicolinate succinylase, EC 2.3.1.117
   H2O + Succinyl-CoA + 2,3,4,5-Tetrahydrodipicolinate => CoA + N-Succinyl-2-L-amino-6-oxoheptanedioate  (cytosol)
   Genes: WP_037905922.1

8. Succinyldiaminopimelate transaminase, EC 2.6.1.17
   2-Oxoglutarate + N-Succinyl-LL-2,6-diaminoheptanedioate <=> L-Glutamate + N-Succinyl-2-L-amino-6-oxoheptanedioate  (cytosol)
   Genes: WP_037911796.1 or WP_037912905.1

9. Homoserine kinase, EC 2.7.1.39
   ATP + L-Homoserine => ADP + H+ + O-Phospho-L-homoserine  (cytosol)
   Genes: WP_037913397.1

10. Threonine synthase, EC 4.2.3.1
   H2O + O-Phospho-L-homoserine => Phosphate + L-Threonine  (cytosol)
   Genes: WP_037910669.1 or WP_037913395.1

11. Succinyl-diaminopimelate desuccinylase, EC 3.5.1.18
   H2O + N-Succinyl-LL-2,6-diaminoheptanedioate => LL-2,6-Diaminoheptanedioate + Succinate  (cytosol)
   Genes: WP_037912907.1 or WP_037914836.1

12. Diaminopimelate epimerase, EC 5.1.1.7
   LL-2,6-Diaminoheptanedioate <=> Meso-2,6-Diaminoheptanedioate  (cytosol)

13. Diaminopimelate decarboxylase, EC 4.1.1.20
   Meso-2,6-Diaminoheptanedioate + H+ => CO2 + L-Lysine  (cytosol)
   Genes: WP_037908684.1 or WP_037913391.1